D-ribose degradation in Elsinoe batatas

Class: Carbohydrate metabolism. Proteins placed by automatic annotation (unreviewed entries).

Sub-pathway: D-ribose 5-phosphate from beta-D-ribopyranose
Step 2 of 2: ribokinase (EC 2.7.1.15). Genes: KVT40_008900 (A0A8K0PFU9), KVT40_003877 (A0A8K0PJQ3)
  D-ribose + ATP = D-ribose 5-phosphate + ADP + H(+) [RHEA:13697]
